One subsystem of Path2Models BMID000000142642, a genome-scale metabolic model of Methylocystis sp. (strain SC2): 2 reactions and 2 genes.
The model assigns no subsystems; reactions are grouped by the KEGG pathway of their KEGG reaction, so a group may be only a fragment of its pathway. Arrows are two-way because the pipeline did not curate directions.

- H2O + 4-Fluoromuconolactone <=> 2 H(+) + maleylacetate + fluoride in the intracellular. 4-fluoromuconolactone lactonohydrolase (EC 3.1.1.45), encoded by BN69_1038 or BN69_2659.
- H2O + 5-Fluoromuconolactone <=> 2 H(+) + maleylacetate + fluoride in the intracellular. 5-fluoromuconolactone lactonohydrolase (EC 3.1.1.45), encoded by BN69_1038 or BN69_2659.

Subsystem: Fluorobenzoate degradation